Organism: Yoonia litorea. Proteins placed by automatic annotation (unreviewed entries).

Sub-pathway: (S)-tetrahydrodipicolinate from L-aspartate
Step 1 of 4: aspartate kinase (EC 2.7.2.4). Genes: SAMN05444714_3095 (A0A1I6N275)
  L-aspartate + ATP = 4-phospho-L-aspartate + ADP [RHEA:23776]
Step 2 of 4: aspartate-semialdehyde dehydrogenase (EC 1.2.1.11). Genes: asd (SAMN05444714_0075, A0A1I6L206)
  L-aspartate 4-semialdehyde + phosphate + NADP(+) = 4-phospho-L-aspartate + NADPH + H(+) [RHEA:24284]
Step 3 of 4: 4-hydroxy-tetrahydrodipicolinate synthase (EC 4.3.3.7). Genes: dapA (SAMN05444714_0154, A0A1I6L449)
  L-aspartate 4-semialdehyde + pyruvate = (2S,4S)-4-hydroxy-2,3,4,5-tetrahydrodipicolinate + H2O + H(+) [RHEA:34171]
Step 4 of 4: 4-hydroxy-tetrahydrodipicolinate reductase (EC 1.17.1.8). Genes: dapB (SAMN05444714_2596, A0A1I6MXA8)
  (S)-2,3,4,5-tetrahydrodipicolinate + NAD(+) + H2O = (2S,4S)-4-hydroxy-2,3,4,5-tetrahydrodipicolinate + NADH + H(+) [RHEA:35323]
  (S)-2,3,4,5-tetrahydrodipicolinate + NADP(+) + H2O = (2S,4S)-4-hydroxy-2,3,4,5-tetrahydrodipicolinate + NADPH + H(+) [RHEA:35331]

Sub-pathway: LL-2,6-diaminopimelate from (S)-tetrahydrodipicolinate (succinylase route)
Step 1 of 3: 2,3,4,5-tetrahydropyridine-2,6-dicarboxylate N-succinyltransferase (EC 2.3.1.117). Genes: dapD (SAMN05444714_2726, A0A1I6MZD0)
  (S)-2,3,4,5-tetrahydrodipicolinate + succinyl-CoA + H2O = (S)-2-succinylamino-6-oxoheptanedioate + CoA [RHEA:17325]
Step 3 of 3: succinyl-diaminopimelate desuccinylase (EC 3.5.1.18). Genes: dapE (SAMN05444714_2722, A0A1I6MZQ3)
  N-succinyl-(2S,6S)-2,6-diaminopimelate + H2O = (2S,6S)-2,6-diaminopimelate + succinate [RHEA:22608]

Sub-pathway: DL-2,6-diaminopimelate from LL-2,6-diaminopimelate
Step 1 of 1: diaminopimelate epimerase (EC 5.1.1.7). Genes: dapF (SAMN05444714_2417, A0A1I6MW06)
  (2S,6S)-2,6-diaminopimelate = meso-2,6-diaminopimelate [RHEA:15393]

Sub-pathway: L-lysine from DL-2,6-diaminopimelate
Step 1 of 1: diaminopimelate decarboxylase (EC 4.1.1.20). Genes: lysA (SAMN05444714_0138, A0A1I6L3K0)
  meso-2,6-diaminopimelate + H(+) = L-lysine + CO2 [RHEA:15101]

Pathway: L-lysine biosynthesis via DAP pathway (amino-acid biosynthesis) in Yoonia litorea.
